L-threonine degradation via oxydo-reductase pathway in Algoriphagus boseongensis

Class: Amino-acid degradation. Proteins placed by automatic annotation (unreviewed entries).

Sub-pathway: glycine from L-threonine
Step 2 of 2: glycine C-acetyltransferase (EC 2.3.1.29). Genes: kbl (DFQ04_0141, A0A4R6T931)
  glycine + acetyl-CoA = (2S)-2-amino-3-oxobutanoate + CoA [RHEA:20736]
